Organism: Schizopora paradoxa. Proteins placed by automatic annotation (unreviewed entries).

Sub-pathway: L-valine from pyruvate
Step 1 of 4: acetolactate synthase (EC 2.2.1.6). Genes: SCHPADRAFT_865482 (A0A0H2S4N6)
  2 pyruvate + H(+) = (2S)-2-acetolactate + CO2 [RHEA:25249]
Step 2 of 4: ketol-acid reductoisomerase (NADP(+)) (EC 1.1.1.86); ketol-acid reductoisomerase [NAD(P)(+)] (EC 1.1.1.383). Genes: SCHPADRAFT_178943 (A0A0H2S6D9)
  (2R)-2,3-dihydroxy-3-methylbutanoate + NADP(+) = (2S)-2-acetolactate + NADPH + H(+) [RHEA:22068]
  (2R,3R)-2,3-dihydroxy-3-methylpentanoate + NADP(+) = (S)-2-ethyl-2-hydroxy-3-oxobutanoate + NADPH + H(+) [RHEA:13493]
Step 3 of 4: dihydroxy-acid dehydratase (EC 4.2.1.9). Genes: SCHPADRAFT_927769 (A0A0H2RSP6), SCHPADRAFT_997720 (A0A0H2S818)
  (2R,3R)-2,3-dihydroxy-3-methylpentanoate = (S)-3-methyl-2-oxopentanoate + H2O [RHEA:27694]
  (2R)-2,3-dihydroxy-3-methylbutanoate = 3-methyl-2-oxobutanoate + H2O [RHEA:24809]

Not placed at a step:
Other members. Genes: SCHPADRAFT_900999 (A0A0H2RZ69), SCHPADRAFT_884456 (A0A0H2S7Y3)

Pathway: L-valine biosynthesis (amino-acid biosynthesis) in Schizopora paradoxa.
